MapMan bin: Cell wall organisation > lignin > monolignol biosynthesis > caffeoyl-CoA 3-O-methyltransferase (CCoA-OMT)
Species: Magnolia biondii
Database: MapMan bin assignment (PLAZA 5.0)
Identifier: 21.6.1.4
Parent bin: Cell wall organisation > lignin > monolignol biosynthesis

Genes assigned to this bin (7):
- MBI07_g27356_MAGBIO
- MBI01_g48076_MAGBIO
- MBI15_g03478_MAGBIO
- MBI15_g03476_MAGBIO
- MBI07_g17820_MAGBIO
- MBI07_g25284_MAGBIO
- MBI07_g34618_MAGBIO
